L-histidine biosynthesis in Allochromatium palmeri

Class: Amino-acid biosynthesis. Proteins placed by automatic annotation (unreviewed entries).

Sub-pathway: L-histidine from 5-phospho-alpha-D-ribose 1-diphosphate
Step 1 of 9: ATP phosphoribosyltransferase (EC 2.4.2.17). Genes: hisG (GJ668_03840, A0A6N8EC87)
  1-(5-phospho-beta-D-ribosyl)-ATP + diphosphate = 5-phospho-alpha-D-ribose 1-diphosphate + ATP [RHEA:18473]
Step 2 of 9: phosphoribosyl-ATP diphosphatase (EC 3.6.1.31). Genes: hisE (GJ668_00285, A0A6N8EA68)
  1-(5-phospho-beta-D-ribosyl)-ATP + H2O = 1-(5-phospho-beta-D-ribosyl)-5'-AMP + diphosphate + H(+) [RHEA:22828]
Step 3 of 9: phosphoribosyl-AMP cyclohydrolase (EC 3.5.4.19); phosphoribosyl-ATP diphosphatase (EC 3.6.1.31). Genes: hisI (GJ668_00290, A0A6N8EAE0)
  1-(5-phospho-beta-D-ribosyl)-5'-AMP + H2O = 1-(5-phospho-beta-D-ribosyl)-5-[(5-phospho-beta-D-ribosylamino)methylideneamino]imidazole-4-carboxamide [RHEA:20049]
  1-(5-phospho-beta-D-ribosyl)-ATP + H2O = 1-(5-phospho-beta-D-ribosyl)-5'-AMP + diphosphate + H(+) [RHEA:22828]
Step 4 of 9: 1-(5-phosphoribosyl)-5-[(5-phosphoribosylamino)methylideneamino]imidazole-4-carboxamide isomerase (EC 5.3.1.16). Genes: hisA (GJ668_00295, A0A6N8E859)
  1-(5-phospho-beta-D-ribosyl)-5-[(5-phospho-beta-D-ribosylamino)methylideneamino]imidazole-4-carboxamide = 5-[(5-phospho-1-deoxy-D-ribulos-1-ylimino)methylamino]-1-(5-phospho-beta-D-ribosyl)imidazole-4-carboxamide [RHEA:15469]
Step 5 of 9: imidazole glycerol-phosphate synthase (EC 4.3.2.10); glutaminase (EC 3.5.1.2). Genes: hisF (GJ668_16410, A0A6N8EEF9)
  5-[(5-phospho-1-deoxy-D-ribulos-1-ylimino)methylamino]-1-(5-phospho-beta-D-ribosyl)imidazole-4-carboxamide + L-glutamine = D-erythro-1-(imidazol-4-yl)glycerol 3-phosphate + 5-amino-1-(5-phospho-beta-D-ribosyl)imidazole-4-carboxamide + L-glutamate + H(+) [RHEA:24793]
  L-glutamine + H2O = L-glutamate + NH4(+) [RHEA:15889]
Step 6 of 9: imidazoleglycerol-phosphate dehydratase (EC 4.2.1.19). Genes: hisB (GJ668_00300, A0A6N8E9K3)
  D-erythro-1-(imidazol-4-yl)glycerol 3-phosphate = 3-(imidazol-4-yl)-2-oxopropyl phosphate + H2O [RHEA:11040]
Step 7 of 9: histidinol-phosphate transaminase (EC 2.6.1.9). Genes: hisC (GJ668_02735, A0A6N8E9L1), hisC (GJ668_03830, A0A6N8ED17)
  L-histidinol phosphate + 2-oxoglutarate = 3-(imidazol-4-yl)-2-oxopropyl phosphate + L-glutamate [RHEA:23744]
Step 9 of 9: histidinol dehydrogenase (EC 1.1.1.23). Genes: hisD (GJ668_03835, A0A6N8E7U3)
  L-histidinol + 2 NAD(+) + H2O = L-histidine + 2 NADH + 3 H(+) [RHEA:20641]

Not placed at a step:
Other members. Genes: hisZ (GJ668_10150, A0A6N8EBB0)
